Organism: Heterocephalus glaber
Source: Rat Genome Database Pathway Ontology annotations
Evidence codes: ISO sequence orthology

Genes annotated directly (2):
- Adrb2 (adrenoceptor beta 2): ISO PMID:18426615
- Adrb1 (adrenoceptor beta 1): ISO from SMPDB; ISO PMID:19127141

Genes annotated directly: ISO from SMPDB (56):
Abcc8, Abcc9, Agtr1, Atp1a1, Atp1a3, Atp1b1, Atp1b2, Atp1b3, Atp1b4, Atp2a2, Cacna1c, Cacna1g, Cacna1h, Cacna2d2, Cacnb1, Calm1, Chrm2, Dlg1, Fxyd2, Hcn4, Itpr1, Kcna5, Kcnd3, Kcne1, Kcne2,
Kcnh2, Kcnip2, Kcnj11, Kcnj2, Kcnj3, Kcnj4, Kcnj5, Kcnj8, Kcnk1, Kcnq1, LOC101710111, LOC101721060, Mylk, Plcb1, Pln, Prkaca, Prkar1a, Ryr2, Slc8a1, Snta1, Sntb1, Sntb2, Tnnc1, Tnni1, Tnni2,
Tnni3, Tnnt1, Tnnt2, Tnnt3, Tpm1, Tpm2

Pathway: adrenergic beta receptor agonist and beta-blocker pharmacodynamics pathway
The pathway of beta adrenergic drug-target interactions and of the biochemical or physiological responses to drug. The beta-agonists are used to stimulate while the beta-blockers are used to inhibit the action of adrenergic beta receptors, as necessary. Adrenergic beta receptors are G-protein coupled receptors that in response to epinephrine or norepinephrine elicit various sympathetic responses important for proper cardiac function and in the case of beta2 receptor, smooth muscle relaxation and bronchodilation. Genetic variations can cause differences in the response of the organism to the drug.
Identifier: PW:0000801
Parent terms: is a adrenergic beta receptor drug pathway - beta-agonist and beta-blocker
